Organism: Oropetium thomaeum
Source: MapMan bin assignment (PLAZA 5.0)

ATPase component (1):
Ot_Chr4_g21284

MapMan bin: Chromatin organisation > nucleosome remodeling > ALC1 chromatin remodeling complex
Identifier: 12.4.5
Parent bin: Chromatin organisation > nucleosome remodeling
Child terms with annotated genes: Chromatin organisation > nucleosome remodeling > ALC1 chromatin remodeling complex > ATPase component ALC1 (1)
